# Amino sugar and nucleotide sugar metabolism - Corynebacterium urealyticum DSM 7111
KEGG pathway cua00520
Organism: Corynebacterium urealyticum DSM 7111 (Prokaryotes > Bacteria > Actinomycetota > Corynebacterium)
Projected from a reference pathway through KEGG orthologs, so not all of it need apply to this organism.
Class: Metabolism > Glycan biosynthesis and metabolism

## UDP-MurNAc biosynthesis, Fru-6P => UDP-MurNAc (module M00995, complete in this genome)
1) D-Fructose 6-phosphate => D-Glucosamine 6-phosphate. L-Glutamine + D-Fructose 6-phosphate <=> L-Glutamate + D-Glucosamine 6-phosphate (R00768, EC 2.6.1.16). Catalysed by glutamine---fructose-6-phosphate transaminase (isomerizing): glmS (CU7111_0381).
2) D-Glucosamine 6-phosphate <=> alpha-D-Glucosamine 1-phosphate. alpha-D-Glucosamine 1-phosphate <=> D-Glucosamine 6-phosphate (R02060, EC 5.4.2.10). Catalysed by phosphoglucosamine mutase: pmmC (CU7111_0374).
3) alpha-D-Glucosamine 1-phosphate => N-Acetyl-alpha-D-glucosamine 1-phosphate. Acetyl-CoA + alpha-D-Glucosamine 1-phosphate <=> CoA + N-Acetyl-alpha-D-glucosamine 1-phosphate (R05332, EC 2.3.1.157). Catalysed by bifunctional UDP-N-acetylglucosamine pyrophosphorylase / glucosamine-1-phosphate N-acetyltransferase: glmU (CU7111_0560).
4) N-Acetyl-alpha-D-glucosamine 1-phosphate => UDP-N-acetyl-alpha-D-glucosamine. UTP + N-Acetyl-alpha-D-glucosamine 1-phosphate <=> Diphosphate + UDP-N-acetyl-alpha-D-glucosamine (R00416, EC 2.7.7.23). Catalysed by bifunctional UDP-N-acetylglucosamine pyrophosphorylase / glucosamine-1-phosphate N-acetyltransferase: glmU.
5) UDP-N-acetyl-alpha-D-glucosamine => UDP-N-acetyl-3-(1-carboxyvinyl)-D-glucosamine. Phosphoenolpyruvate + UDP-N-acetyl-alpha-D-glucosamine <=> UDP-N-acetyl-3-(1-carboxyvinyl)-D-glucosamine + Orthophosphate (R00660, EC 2.5.1.7). Catalysed by UDP-N-acetylglucosamine 1-carboxyvinyltransferase: CU7111_1531.
6) UDP-N-acetyl-3-(1-carboxyvinyl)-D-glucosamine => UDP-N-acetylmuramate. UDP-N-acetylmuramate + NAD+ <=> UDP-N-acetyl-3-(1-carboxyvinyl)-D-glucosamine + NADH + H+ (R03191, EC 1.3.1.98). Catalysed by UDP-N-acetylmuramate dehydrogenase: murB (CU7111_0216). Alternatively: UDP-N-acetylmuramate + NADP+ <=> UDP-N-acetyl-3-(1-carboxyvinyl)-D-glucosamine + NADPH + H+ (R03192, EC 1.3.1.98). Catalysed by UDP-N-acetylmuramate dehydrogenase: murB.

## GDP-Man biosynthesis, Fru-6P => GDP-Man (module M01000, complete in this genome)
1) D-Fructose 6-phosphate <=> D-Mannose 6-phosphate. D-Mannose 6-phosphate <=> D-Fructose 6-phosphate (R00772, EC 5.3.1.8). Catalysed by mannose-6-phosphate isomerase: manA (CU7111_0469).
2) D-Mannose 6-phosphate <=> D-Mannose 1-phosphate (R01818, EC 5.4.2.8). Catalysed by phosphomannomutase: pmmA (CU7111_0468), pmmB (CU7111_0433).
3) D-Mannose 1-phosphate <=> GDP-mannose. GTP + D-Mannose 1-phosphate <=> Diphosphate + GDP-mannose (R00885, EC 2.7.7.13). Catalysed by mannose-1-phosphate guanylyltransferase: CU7111_0464.

## UDP-Galf biosynthesis, UDP-Glc => UDP-Galf (module M01004, complete in this genome)
1) UDP-glucose <=> UDP-alpha-D-galactose (R00291, EC 5.1.3.2). Catalysed by UDP-glucose 4-epimerase: galE (CU7111_0878).
2) UDP-alpha-D-galactose <=> UDP-alpha-D-galactofuranose (R00505, EC 5.4.99.9). Catalysed by UDP-galactopyranose mutase: glf (CU7111_0150).

## UDP-Glc biosynthesis, Glc => UDP-Glc (module M00549, partly present)
1) alpha-D-Glucose => alpha-D-Glucose 6-phosphate. ATP + alpha-D-Glucose <=> ADP + alpha-D-Glucose 6-phosphate (R01786, EC 2.7.1.2). Catalysed by glucokinase: glk (CU7111_1210). Alternatively: Polyphosphate + alpha-D-Glucose <=> Polyphosphate + alpha-D-Glucose 6-phosphate (R02189, EC 2.7.1.63). Catalysed by polyphosphate glucokinase: ppgK (CU7111_0888).
2) alpha-D-Glucose 6-phosphate <=> D-Glucose 1-phosphate. Reaction R00959. No gene is listed for this step.
3) D-Glucose 1-phosphate <=> UDP-glucose. UTP + D-Glucose 1-phosphate <=> Diphosphate + UDP-glucose (R00289, EC 2.7.7.9). Catalysed by UTP--glucose-1-phosphate uridylyltransferase: CU7111_0533.

## Further reactions
* UDP-glucose => UDP-glucuronate. UDP-glucose + H2O + 2 NAD+ <=> UDP-glucuronate + 2 NADH + 2 H+ (R00286, EC 1.1.1.22). Catalysed by UDPglucose 6-dehydrogenase: udgA (CU7111_1768).
* D-Glucosamine 6-phosphate => D-Fructose 6-phosphate. D-Glucosamine 6-phosphate + H2O <=> D-Fructose 6-phosphate + Ammonia (R00765, EC 3.5.99.6). Catalysed by glucosamine-6-phosphate deaminase: nagB (CU7111_1461).
* N-Acetyl-D-glucosamine => N-Acetyl-D-glucosamine 6-phosphate. Protein N(pi)-phospho-L-histidine + N-Acetyl-D-glucosamine <=> Protein histidine + N-Acetyl-D-glucosamine 6-phosphate (R05199, EC 2.7.1.193). Catalysed by sugar PTS system EIIA component: CU7111_1735.
* Chitobiose => N-Acetyl-D-glucosamine. Chitobiose + H2O <=> 2 N-Acetyl-D-glucosamine (R00022, EC 3.2.1.52). Catalysed by beta-N-acetylhexosaminidase: CU7111_0195.
* N-Acetylmuramate => N-Acetylmuramic acid 6-phosphate. N-Acetylmuramate + Protein N(pi)-phospho-L-histidine <=> N-Acetylmuramic acid 6-phosphate + Protein histidine (R08559, EC 2.7.1.192). Catalysed by sugar PTS system EIIA component: CU7111_1735.
* alpha-D-Glucose 6-phosphate <=> beta-D-Fructose 6-phosphate (R02740, EC 5.3.1.9). Catalysed by glucose-6-phosphate isomerase: pgi (CU7111_1460).
* alpha-D-Glucose 6-phosphate <=> D-Fructose 6-phosphate (R13199, EC 5.3.1.9). Catalysed by glucose-6-phosphate isomerase: pgi.
* UDP-L-arabinose <=> UDP-L-arabinofuranose (R09009, EC 5.4.99.9). Catalysed by UDP-galactopyranose mutase: glf.
* D-Glucose => alpha-D-Glucose 6-phosphate. Protein N(pi)-phospho-L-histidine + D-Glucose <=> Protein histidine + alpha-D-Glucose 6-phosphate (R02738, EC 2.7.1.199). Catalysed by sugar PTS system EIIA component: CU7111_1735.

## Modules complete in this genome
* UDP-GlcNAc biosynthesis, prokaryotes, Fru-6P => UDP-GlcNAc (M00909)
* UDP-MurNAc biosynthesis, Fru-6P => UDP-MurNAc (M00995)
* UDP-Galf biosynthesis, UDP-Glc => UDP-Galf (M01004)
* GDP-Man biosynthesis, Fru-6P => GDP-Man (M01000)
